Carbohydrate-active enzymes of one genome, by CAZy family (locus or protein name [GenBank protein]).
Glycoside Hydrolases (GH) in 56 proteins; GlycosylTransferases (GT) in 41 proteins; Polysaccharide Lyases (PL) in 2 proteins; Carbohydrate Esterases (CE) in 3 proteins; Auxiliary Activitys (AA) in 2 proteins; Carbohydrate-Binding Modules (CBM) in 10 proteins

GH1 (9): RIN69_11840 [WNN42428.1]; RIN69_06635 [WNN45557.1]; RIN69_18135 [WNN43576.1]; RIN69_17275 [WNN43428.1]; RIN69_12125 (AscB) [WNN42478.1]; RIN69_09170 [WNN46000.1]; RIN69_06640 [WNN45558.1]; RIN69_14580 [WNN42930.1]; RIN69_09900 [WNN46137.1]
GH2 (1): RIN69_18715 [WNN43680.1]
GH3 (3): RIN69_18630 [WNN43666.1]; RIN69_09510 (NagZ) [WNN46526.1]; RIN69_07720 (BglX) [WNN45740.1]
GH4 (2): RIN69_14615 [WNN42935.1]; RIN69_06520 [WNN46489.1]
GH8 (1): RIN69_00485 [WNN44429.1]
GH13 (5): RIN69_17630 [WNN43484.1]; RIN69_01550 [WNN44632.1]; RIN69_07445 (TreC) [WNN46496.1]; RIN69_13660 (AmyA) [WNN42760.1]; RIN69_02700 (TreC) [WNN44843.1]
GH15 (1): RIN69_07680 [WNN45732.1]
GH18 (1): RIN69_03935 [WNN45066.1]
GH18+CBM12 (1): RIN69_22205 [WNN44307.1]
GH18+CBM73 (1): RIN69_03940 [WNN45067.1]
GH20 (2): RIN69_06490 [WNN45530.1]; RIN69_02705 [WNN46447.1]
GH23 (6): RIN69_16830 (MltF) [WNN43344.1]; RIN69_09755 (EmtA) [WNN46529.1]; RIN69_03495 (SltY) [WNN44985.1]; RIN69_18545 (MltC) [WNN43654.1]; RIN69_13810 [WNN42789.1]; RIN69_19790 [WNN43875.1]
GH23+CBM50+CBM50 (1): RIN69_04785 (MltD) [WNN45220.1]
GH24 (2): RIN69_13910 [WNN42809.1]; RIN69_19195 [WNN43770.1]
GH28 (1): RIN69_21935 [WNN44258.1]
GH32 (2): RIN69_00775 [WNN44482.1]; RIN69_08985 [WNN45968.1]
GH33 (1): RIN69_04315 [WNN45138.1]
GH37 (1): RIN69_09810 (TreA) [WNN46530.1]
GH42 (1): RIN69_10455 [WNN46232.1]
GH43 (1): RIN69_04240 [WNN45126.1]
GH73 (1): RIN69_09355 (FlgJ) [WNN46035.1]
GH77 (1): RIN69_01500 (MalQ) [WNN44623.1]
GH102 (1): RIN69_17985 (MltA) [WNN43551.1]
GH103 (2): RIN69_15000 (MltB) [WNN43006.1]; RIN69_12870 [WNN42613.1]
GH105 (1): RIN69_09480 [WNN46059.1]
GH108 (1): RIN69_03280 (TssI) [WNN44946.1]
GH186 (1): RIN69_09185 (MdoG) [WNN46523.1]
GHnc (3): RIN69_22710 [WNN46733.1]; RIN69_03920 [WNN45063.1]; RIN69_09455 (YceG) [WNN46054.1]
GT2 (10): RIN69_14795 [WNN42968.1]; RIN69_21855 [WNN44243.1]; RIN69_14820 [WNN42973.1]; RIN69_09190 (MdoH) [WNN46003.1]; RIN69_00520 (BcsA) [WNN44436.1]; RIN69_00465 (BcsA) [WNN44425.1]; RIN69_06585 (ArnC) [WNN45548.1]; RIN69_21810 [WNN44234.1]; RIN69_14775 [WNN42964.1]; RIN69_09105 [WNN45989.1]
GT4 (6): RIN69_14840 [WNN42977.1]; RIN69_14850 [WNN42979.1]; RIN69_19325 [WNN43792.1]; RIN69_21845 [WNN44241.1]; RIN69_21830 [WNN44238.1]; RIN69_14875 [WNN42982.1]
GT5 (1): RIN69_01460 (GlgA) [WNN44615.1]
GT8 (1): RIN69_14595 [WNN42932.1]
GT9 (6): RIN69_21840 (RfaQ) [WNN44240.1]; RIN69_13065 [WNN42650.1]; RIN69_22340 [WNN44334.1]; RIN69_21820 [WNN44236.1]; RIN69_21800 (RfaF) [WNN46658.1]; RIN69_21805 (RfaC) [WNN44233.1]
GT19 (1): RIN69_04610 (LpxB) [WNN45191.1]
GT20 (1): RIN69_13475 (OtsA) [WNN42725.1]
GT26 (1): RIN69_21355 (WecG) [WNN44154.1]
GT28 (1): RIN69_04135 (MurG) [WNN45106.1]
GT30 (1): RIN69_21850 (WaaA) [WNN44242.1]
GT32 (1): RIN69_14770 [WNN42963.1]
GT35 (2): RIN69_01465 (GlgP) [WNN44616.1]; RIN69_01495 (MalP) [WNN44622.1]
GT51 (4): RIN69_01615 (MrcA) [WNN44644.1]; RIN69_02425 (MtgA) [WNN44792.1]; RIN69_04465 (MrcB) [WNN46472.1]; RIN69_16730 (PbpC) [WNN43327.1]
GT56 (1): RIN69_21365 [WNN44156.1]
GT81 (1): RIN69_14215 [WNN42867.1]
GT83 (1): RIN69_06600 (ArnT) [WNN45551.1]
GT119 (2): RIN69_06745 (MrdB) [WNN46491.1]; RIN69_04130 (FtsW) [WNN45105.1]
PL9 (1): RIN69_06505 (fragment) [WNN45533.1]
PL22 (1): RIN69_20400 [WNN43986.1]
CE4 (1): RIN69_04840 (PuuE) [WNN45230.1]
CE9 (1): RIN69_06895 (NagA) [WNN45600.1]
CE11 (1): RIN69_04165 (LpxC) [WNN45112.1]
AA10+CBM12 (1): RIN69_22280 [WNN44322.1]
AA10+CBM5 (1): RIN69_22285 [WNN44323.1]
CBM48+GH13 (2): RIN69_01445 (GlgB) [WNN44612.1]; RIN69_01450 (GlgX) [WNN44613.1]
CBM50 (2): RIN69_13300 (MepM) [WNN42692.1]; RIN69_17695 (NlpD) [WNN43497.1]
CBM50+CBM50 (1): RIN69_20065 (AmiB) [WNN46644.1]

Name of this entry: Winslowiella toletana 1.2.20.